AMP biosynthesis via de novo pathway in Paulinella micropora

Class: Purine metabolism. Proteins placed by automatic annotation (unreviewed entries).

Sub-pathway: AMP from IMP
Step 1 of 2: adenylosuccinate synthase (EC 6.3.4.4). Genes: purA (PMYN1_Chma807, A0A5K7W047)
  IMP + L-aspartate + GTP = N(6)-(1,2-dicarboxyethyl)-AMP + GDP + phosphate + 2 H(+) [RHEA:15753]
